Organism: Ceratophyllum demersum
Source: MapMan bin assignment (PLAZA 5.0)

Genes assigned to this bin (2):
- CDE05G3134
- CDE02G3381

MapMan bin: RNA biosynthesis > RNA polymerase II-dependent transcription > transcription termination > R-loop removal > ribonuclease (RNH1)
Identifier: 15.3.6.2.2
Parent bin: RNA biosynthesis > RNA polymerase II-dependent transcription > transcription termination > R-loop removal
